superpathway of polyamine biosynthesis II

Organism: Zea mays M37W
Source: MaizeGDB_E2P2_M37W E2P2 pathway table (computationally predicted pathway/genome database)

Reaction steps:
[putrescine biosynthesis II]
1. L-arginine + H+ => agmatine + CO2 (EC 4.1.1.19; ARGDECARBOX-RXN; location: periplasm (sensu Gram-negative Bacteria), cytosol)
   enzyme: arginine decarboxylase, encoded by Zm00032ab066830, Zm00032ab092120, Zm00032ab098950, Zm00032ab164000, Zm00032ab191560, Zm00032ab373770, Zm00032ab394240, Zm00032ab397360, Zm00032ab409370
2. H2O + agmatine => ammonium + N-carbamoylputrescine (EC 3.5.3.12; AGMATINE-DEIMINASE-RXN)
   enzyme: agmatine deiminase, encoded by Zm00032ab444000
3. 2 H+ + N-carbamoylputrescine + H2O => putrescine + CO2 + ammonium (EC 3.5.1.53; N-CARBAMOYLPUTRESCINE-AMIDASE-RXN)
   enzyme: N-carbamoylputrescine amidase, encoded by Zm00032ab250980
[putrescine biosynthesis III]
4. H2O + L-arginine => urea + L-ornithine (EC 3.5.3.1; ARGINASE-RXN)
   enzyme: arginase, encoded by Zm00032ab437710
5. L-ornithine + H+ => putrescine + CO2 (EC 4.1.1.17; ORNDECARBOX-RXN)
   enzyme: ornithine decarboxylase, encoded by Zm00032ab117120, Zm00032ab334580, Zm00032ab346690
[spermidine biosynthesis I]
6. S-adenosyl-L-methionine + H+ => S-adenosyl 3-(methylsulfanyl)propylamine + CO2 (EC 4.1.1.50; SAMDECARB-RXN)
   enzyme: adenosylmethionine decarboxylase, encoded by Zm00032ab081280, Zm00032ab190600, Zm00032ab327910, Zm00032ab327920, Zm00032ab327960, Zm00032ab327970, Zm00032ab328000, Zm00032ab445310
7. putrescine + S-adenosyl 3-(methylsulfanyl)propylamine => H+ + spermidine + S-methyl-5'-thioadenosine (EC 2.5.1.16; SPERMIDINESYN-RXN)
   enzyme: spermidine synthase, encoded by Zm00032ab098230, Zm00032ab211390, Zm00032ab237880, Zm00032ab318780, Zm00032ab323900
8. spermidine + S-adenosyl 3-(methylsulfanyl)propylamine => H+ + spermine + S-methyl-5'-thioadenosine (EC 2.5.1.22; SPERMINE-SYNTHASE-RXN)
   enzyme: spermine synthase, encoded by Zm00032ab211390, Zm00032ab237880, Zm00032ab399470

Genes (29): Zm00032ab066830, Zm00032ab092120, Zm00032ab098950, Zm00032ab164000, Zm00032ab191560, Zm00032ab373770, Zm00032ab394240, Zm00032ab397360, Zm00032ab409370, Zm00032ab444000, Zm00032ab250980, Zm00032ab437710, Zm00032ab117120, Zm00032ab334580, Zm00032ab346690, Zm00032ab081280, Zm00032ab190600, Zm00032ab327910, Zm00032ab327920, Zm00032ab327960, Zm00032ab327970, Zm00032ab328000, Zm00032ab445310, Zm00032ab098230, Zm00032ab211390, Zm00032ab237880, Zm00032ab318780, Zm00032ab323900, Zm00032ab399470

Identifier: POLYAMINSYN3-PWY
Synonyms: polyamn
Pathway class: Amide, Amidine, Amine, and Polyamine Biosynthesis
Sub-pathways: spermidine biosynthesis I; putrescine biosynthesis III; putrescine biosynthesis II
Evidence in the reference record: computational

Summary (from the reference record of this pathway):
The polyamines (the most common of which are putrescine, spermidine, and spermine) are a group of positively charged organic polycations that are involved in many biological processes, including binding to nucleic acids, stabilizing membranes, and stimulating several enzymes [PMID 3157043, 4873311, 1409623, 2185470]. While it is clear that polyamines are essential for normal cell growth, we still do not fully understand their specific molecular functions in vivo [PMID 3157043]. putrescine and spermidine are found in all life forms, and spermine is found mostly in eukaryotes. In plants, the biosynthesis of polyamines proceeds through N-carbamoylputrescine. The enzyme involved in reaction from N-carbamoylputrescine to putrescine has recently been described [PMID 12435743].
